NAD(+) biosynthesis in Fusarium oligoseptatum

Class: Cofactor biosynthesis. Proteins placed by automatic annotation (unreviewed entries).

Sub-pathway: NAD(+) from nicotinamide D-ribonucleotide
Step 1 of 1: nicotinamide-nucleotide adenylyltransferase (EC 2.7.7.1). Genes: CEP52_015602 (A0A428SBL0)
  beta-nicotinamide D-ribonucleotide + ATP + H(+) = diphosphate + NAD(+) [RHEA:21360]

Sub-pathway: nicotinate D-ribonucleotide from nicotinate
Step 1 of 1: nicotinate phosphoribosyltransferase (EC 6.3.4.21). Genes: CEP52_016228 (A0A428S6E5)
  5-phospho-alpha-D-ribose 1-diphosphate + nicotinate + ATP + H2O = nicotinate beta-D-ribonucleotide + ADP + phosphate + diphosphate [RHEA:36163]

Sub-pathway: quinolinate from L-kynurenine
Step 1 of 3: kynurenine 3-monooxygenase (EC 1.14.13.9). Genes: BNA4 (CEP52_010148, A0A428T9P7)
  L-kynurenine + NADPH + O2 + H(+) = 3-hydroxy-L-kynurenine + NADP(+) + H2O [RHEA:20545]
Step 2 of 3: kynureninase (EC 3.7.1.3). Genes: BNA5 (CEP52_013326, A0A428SU53)
  L-kynurenine + H2O = anthranilate + L-alanine + H(+) [RHEA:16813]
  3-hydroxy-L-kynurenine + H2O = 3-hydroxyanthranilate + L-alanine + H(+) [RHEA:25143]
Step 2 of 3: kynureninase (EC 3.7.1.3). Genes: BNA5 (CEP52_012563, A0A428SXQ8)
  3-hydroxy-L-kynurenine + H2O = 3-hydroxyanthranilate + L-alanine + H(+) [RHEA:25143]
  L-kynurenine + H2O = anthranilate + L-alanine + H(+) [RHEA:16813]
Step 3 of 3: 3-hydroxyanthranilate 3,4-dioxygenase (EC 1.13.11.6). Genes: BNA1 (CEP52_000698, A0A428UMS9)
  3-hydroxyanthranilate + O2 = (2Z,4Z)-2-amino-3-carboxymuconate 6-semialdehyde [RHEA:17953]

Sub-pathway: nicotinate D-ribonucleotide from quinolinate
Step 1 of 1: nicotinate-nucleotide diphosphorylase (carboxylating) (EC 2.4.2.19). Genes: CEP52_002772 (A0A428UC76)
  nicotinate beta-D-ribonucleotide + CO2 + diphosphate = quinolinate + 5-phospho-alpha-D-ribose 1-diphosphate + 2 H(+) [RHEA:12733]

Sub-pathway: deamido-NAD(+) from nicotinate D-ribonucleotide
Step 1 of 1: nicotinate-nucleotide adenylyltransferase (EC 2.7.7.18); nicotinamide-nucleotide adenylyltransferase (EC 2.7.7.1). Genes: CEP52_001200 (A0A428UJP8)
  nicotinate beta-D-ribonucleotide + ATP + H(+) = deamido-NAD(+) + diphosphate [RHEA:22860]
  beta-nicotinamide D-ribonucleotide + ATP + H(+) = diphosphate + NAD(+) [RHEA:21360]

Sub-pathway: NAD(+) from deamido-NAD(+) (L-Gln route)
Step 1 of 1: NAD(+) synthase (glutamine-hydrolyzing) (EC 6.3.5.1). Genes: CEP52_008363 (A0A428TIA9)
  deamido-NAD(+) + L-glutamine + ATP + H2O = L-glutamate + AMP + diphosphate + NAD(+) + H(+) [RHEA:24384]
